Organism: Rattus norvegicus (translated from human by orthology)
Evidence: text mining, prediction, high-throughput screens or automatic expansion of pathway diagrams; not curated as such by hand

Text-mined or predicted regulation:
- Transcription factors without a cited paper, each regulates transcription of [this gene product]: E2f4, Egr1, Ets1, Foxa1, Gata3, Hnf4a, Tfap2c [PAZAR, DoRothEA confidence D]

Target: Zfp707
Identifier: A0A8I6AH96